# Amino acid metabolism > biosynthesis > shikimate family > tryptophan > tryptophan synthase heterodimer > subunit alpha

Organism: Selaginella moellendorffii
Source: MapMan bin assignment (PLAZA 5.0)

Genes assigned to this bin (2):
- SMO134G0032
- SMO134G0052

Identifier: 4.1.5.3.5.1
Parent bin: Amino acid metabolism > biosynthesis > shikimate family > tryptophan > tryptophan synthase heterodimer
